A KEGG organism pathway
Organism: Vreelandella alkaliphila (Prokaryotes > Bacteria > other Gammaproteobacteria > Vreelandella)
Projected from a reference pathway through KEGG orthologs, so not all of it need apply to this organism.

## Reaction sequence 1
(1) Anthranilate => Catechol. Anthranilate + Oxygen + NADH + H+ <=> Catechol + Ammonia + CO2 + NAD+ (R00823, EC 1.14.12.1). Catalysed by anthranilate 1,2-dioxygenase (deaminating, decarboxylating) large subunit: antA (CUU95_06380); anthranilate 1,2-dioxygenase (deaminating, decarboxylating) small subunit: antB (CUU95_06385); anthranilate 1,2-dioxygenase reductase component: antC (CUU95_06390). Alternatively: Anthranilate + Oxygen + NADPH + H+ <=> Catechol + Ammonia + CO2 + NADP+ (R00825, EC 1.14.12.1). Catalysed by anthranilate 1,2-dioxygenase (deaminating, decarboxylating) large subunit: antA; anthranilate 1,2-dioxygenase (deaminating, decarboxylating) small subunit: antB; anthranilate 1,2-dioxygenase reductase component: antC.

## Further reactions
  Benzoyl phosphate => Benzoate. Benzoyl phosphate + H2O <=> Benzoate + Orthophosphate (R01421, EC 3.6.1.7). Catalysed by acylphosphatase: CUU95_15190.
  Phenol => 4-Hydroxybenzoate. 4-Hydroxybenzoate <=> Phenol + CO2 (R01238, EC 4.1.1.61). Catalysed by flavin prenyltransferase: CUU95_16675.
  Crotonoyl-CoA => (S)-3-Hydroxybutanoyl-CoA. (S)-3-Hydroxybutanoyl-CoA <=> Crotonoyl-CoA + H2O (R03026, EC 4.2.1.17). Catalysed by enoyl-CoA hydratase: CUU95_07660.
  Benzamide => Benzoate. Benzamide + H2O <=> Benzoate + Ammonia (R05590, EC 3.5.1.4). Catalysed by amidase: CUU95_12960.
  3-Hydroxy-5-oxohexanoate => 3-Hydroxy-5-oxohexanoyl-CoA. 3-Hydroxy-5-oxohexanoate + Acetyl-CoA <=> 3-Hydroxy-5-oxohexanoyl-CoA + Acetate (R07832, EC 2.8.3.8). Catalysed by acetate CoA/acetoacetate CoA-transferase alpha subunit: CUU95_04585.

The pathway described above: Aminobenzoate degradation - Vreelandella alkaliphila
KEGG pathway halk00627
Class: Metabolism > Xenobiotics biodegradation and metabolism

## Modules complete in this genome
  Anthranilate degradation, anthranilate => catechol (M00637)
